Organism: Klebsiella michiganensis KCTC 1686. Proteins placed by automatic annotation (unreviewed entries).

Sub-pathway: acetate and pyruvate from L-glutamate
Step 1 of 4: methylaspartate mutase (EC 5.4.99.1). Genes: glmE (KOX_14670, A0A0H3H8H8), glmS (KOX_14680, A0A0H3HE04)
  (2S,3S)-3-methyl-L-aspartate = L-glutamate [RHEA:12857]
Step 2 of 4: methylaspartate ammonia-lyase (EC 4.3.1.2). Genes: KOX_14665 (A0A0H3HAS8)
  (2S,3S)-3-methyl-L-aspartate = mesaconate + NH4(+) [RHEA:12829]

Pathway: L-glutamate degradation via mesaconate pathway (amino-acid degradation) in Klebsiella michiganensis KCTC 1686.
